LOC107828273 targets (part 2 of 3)
Nicotiana tabacum, PlantRegMap

Genes with the motif in their promoter, continued:
LOC107784254, LOC107784260, LOC107784319, LOC107784331, LOC107784349, LOC107784361, LOC107784364, LOC107784370, LOC107784372, LOC107784373, LOC107784387, LOC107784393, LOC107784404, LOC107784405, LOC107784410, LOC107784416, LOC107784432, LOC107784451, LOC107784454, LOC107784467, LOC107784486, LOC107784493, LOC107784499, LOC107784506, LOC107784507,
LOC107784520, LOC107784557, LOC107784577, LOC107784593, LOC107784607, LOC107784622, LOC107784640, LOC107784669, LOC107784677, LOC107784678, LOC107784703, LOC107784746, LOC107784757, LOC107784778, LOC107784788, LOC107784824, LOC107784829, LOC107784830, LOC107784832, LOC107784850, LOC107784876, LOC107784885, LOC107784898, LOC107784908, LOC107784912,
LOC107784918, LOC107784941, LOC107784970, LOC107784973, LOC107784975, LOC107784984, LOC107785025, LOC107785027, LOC107785065, LOC107785066, LOC107785078, LOC107785080, LOC107785089, LOC107785092, LOC107785109, LOC107785125, LOC107785134, LOC107785140, LOC107785153, LOC107785170, LOC107785180, LOC107785182, LOC107785199, LOC107785202, LOC107785209,
LOC107785214, LOC107785217, LOC107785218, LOC107785219, LOC107785255, LOC107785269, LOC107785295, LOC107785299, LOC107785324, LOC107785328, LOC107785340, LOC107785370, LOC107785380, LOC107785404, LOC107785437, LOC107785479, LOC107785492, LOC107785519, LOC107785524, LOC107785533, LOC107785541, LOC107785556, LOC107785557, LOC107785566, LOC107785569,
LOC107785592, LOC107785595, LOC107785615, LOC107785616, LOC107785635, LOC107785657, LOC107785698, LOC107785751, LOC107785773, LOC107785777, LOC107785778, LOC107785797, LOC107785874, LOC107785890, LOC107785905, LOC107785908, LOC107785912, LOC107785913, LOC107785914, LOC107785916, LOC107785953, LOC107785990, LOC107786003, LOC107786028, LOC107786035,
LOC107786048, LOC107786053, LOC107786069, LOC107786073, LOC107786080, LOC107786094, LOC107786108, LOC107786111, LOC107786115, LOC107786124, LOC107786132, LOC107786138, LOC107786151, LOC107786155, LOC107786191, LOC107786193, LOC107786208, LOC107786243, LOC107786281, LOC107786294, LOC107786298, LOC107786314, LOC107786340, LOC107786343, LOC107786353,
LOC107786355, LOC107786356, LOC107786358, LOC107786359, LOC107786360, LOC107786372, LOC107786373, LOC107786381, LOC107786388, LOC107786398, LOC107786412, LOC107786480, LOC107786492, LOC107786514, LOC107786519, LOC107786535, LOC107786564, LOC107786631, LOC107786647, LOC107786652, LOC107786674, LOC107786685, LOC107786700, LOC107786704, LOC107786706,
LOC107786709, LOC107786750, LOC107786753, LOC107786811, LOC107786850, LOC107786852, LOC107786925, LOC107786952, LOC107786953, LOC107786980, LOC107786983, LOC107786999, LOC107787026, LOC107787095, LOC107787180, LOC107787199, LOC107787219, LOC107787220, LOC107787221, LOC107787227, LOC107787238, LOC107787249, LOC107787267, LOC107787288, LOC107787304,
LOC107787311, LOC107787312, LOC107787327, LOC107787351, LOC107787355, LOC107787358, LOC107787386, LOC107787397, LOC107787409, LOC107787430, LOC107787432, LOC107787436, LOC107787437, LOC107787456, LOC107787490, LOC107787518, LOC107787531, LOC107787533, LOC107787553, LOC107787568, LOC107787581, LOC107787595, LOC107787598, LOC107787615, LOC107787624,
LOC107787626, LOC107787647, LOC107787655, LOC107787657, LOC107787695, LOC107787709, LOC107787718, LOC107787719, LOC107787724, LOC107787730, LOC107787748, LOC107787775, LOC107787782, LOC107787786, LOC107787819, LOC107787839, LOC107787840, LOC107787848, LOC107787863, LOC107787868, LOC107787898, LOC107787938, LOC107787939, LOC107787954, LOC107787980,
LOC107787981, LOC107787982, LOC107787983, LOC107787985, LOC107787988, LOC107787997, LOC107788004, LOC107788025, LOC107788033, LOC107788047, LOC107788076, LOC107788089, LOC107788092, LOC107788098, LOC107788175, LOC107788179, LOC107788180, LOC107788188, LOC107788198, LOC107788200, LOC107788205, LOC107788224, LOC107788239, LOC107788252, LOC107788254,
LOC107788261, LOC107788325, LOC107788326, LOC107788335, LOC107788342, LOC107788388, LOC107788404, LOC107788440, LOC107788449, LOC107788476, LOC107788480, LOC107788490, LOC107788492, LOC107788498, LOC107788509, LOC107788518, LOC107788545, LOC107788569, LOC107788585, LOC107788632, LOC107788692, LOC107788713, LOC107788718, LOC107788777, LOC107788787,
LOC107788840, LOC107788855, LOC107788882, LOC107788890, LOC107788897, LOC107788913, LOC107788923, LOC107788948, LOC107788950, LOC107788956, LOC107788971, LOC107788994, LOC107789001, LOC107789003, LOC107789012, LOC107789024, LOC107789048, LOC107789071, LOC107789084, LOC107789086, LOC107789089, LOC107789091, LOC107789134, LOC107789162, LOC107789170,
LOC107789171, LOC107789174, LOC107789182, LOC107789186, LOC107789202, LOC107789214, LOC107789215, LOC107789224, LOC107789240, LOC107789242, LOC107789248, LOC107789252, LOC107789253, LOC107789257, LOC107789264, LOC107789291, LOC107789300, LOC107789316, LOC107789317, LOC107789323, LOC107789333, LOC107789396, LOC107789400, LOC107789407, LOC107789425,
LOC107789439, LOC107789469, LOC107789510, LOC107789511, LOC107789540, LOC107789553, LOC107789567, LOC107789568, LOC107789581, LOC107789586, LOC107789594, LOC107789596, LOC107789613, LOC107789623, LOC107789650, LOC107789664, LOC107789672, LOC107789687, LOC107789697, LOC107789701, LOC107789710, LOC107789714, LOC107789722, LOC107789735, LOC107789738,
LOC107789739, LOC107789764, LOC107789765, LOC107789772, LOC107789773, LOC107789779, LOC107789782, LOC107789822, LOC107789841, LOC107789858, LOC107789873, LOC107789887, LOC107789901, LOC107789924, LOC107789934, LOC107789961, LOC107789967, LOC107789977, LOC107790019, LOC107790039, LOC107790068, LOC107790070, LOC107790075, LOC107790083, LOC107790084,
LOC107790107, LOC107790122, LOC107790145, LOC107790164, LOC107790192, LOC107790210, LOC107790211, LOC107790213, LOC107790263, LOC107790265, LOC107790283, LOC107790321, LOC107790326, LOC107790330, LOC107790347, LOC107790359, LOC107790376, LOC107790387, LOC107790395, LOC107790429, LOC107790450, LOC107790452, LOC107790458, LOC107790463, LOC107790475,
LOC107790480, LOC107790503, LOC107790505, LOC107790509, LOC107790547, LOC107790554, LOC107790578, LOC107790579, LOC107790616, LOC107790618, LOC107790646, LOC107790666, LOC107790701, LOC107790721, LOC107790730, LOC107790734, LOC107790774, LOC107790776, LOC107790791, LOC107790799, LOC107790807, LOC107790811, LOC107790814, LOC107790869, LOC107790879,
LOC107790891, LOC107790913, LOC107790964, LOC107790998, LOC107791006, LOC107791010, LOC107791020, LOC107791045, LOC107791091, LOC107791094, LOC107791104, LOC107791116, LOC107791131, LOC107791159, LOC107791180, LOC107791183, LOC107791203, LOC107791223, LOC107791243, LOC107791249, LOC107791268, LOC107791274, LOC107791290, LOC107791291, LOC107791298,
LOC107791303, LOC107791351, LOC107791363, LOC107791383, LOC107791384, LOC107791392, LOC107791403, LOC107791405, LOC107791419, LOC107791457, LOC107791473, LOC107791475, LOC107791493, LOC107791511, LOC107791514, LOC107791521, LOC107791523, LOC107791537, LOC107791545, LOC107791552, LOC107791557, LOC107791586, LOC107791599, LOC107791602, LOC107791632,
LOC107791673, LOC107791679, LOC107791680, LOC107791695, LOC107791704, LOC107791713, LOC107791733, LOC107791747, LOC107791748, LOC107791749, LOC107791752, LOC107791768, LOC107791774, LOC107791783, LOC107791791, LOC107791838, LOC107791888, LOC107791900, LOC107791902, LOC107791919, LOC107791923, LOC107791925, LOC107791934, LOC107791941, LOC107791944,
LOC107791952, LOC107791967, LOC107792009, LOC107792019, LOC107792031, LOC107792084, LOC107792090, LOC107792105, LOC107792112, LOC107792114, LOC107792117, LOC107792128, LOC107792135, LOC107792145, LOC107792175, LOC107792180, LOC107792193, LOC107792195, LOC107792203, LOC107792214, LOC107792237, LOC107792246, LOC107792258, LOC107792266, LOC107792268,
LOC107792277, LOC107792282, LOC107792299, LOC107792305, LOC107792323, LOC107792326, LOC107792341, LOC107792346, LOC107792350, LOC107792356, LOC107792374, LOC107792387, LOC107792388, LOC107792410, LOC107792412, LOC107792428, LOC107792433, LOC107792440, LOC107792442, LOC107792450, LOC107792455, LOC107792480, LOC107792490, LOC107792493, LOC107792503,
LOC107792504, LOC107792506, LOC107792512, LOC107792513, LOC107792578, LOC107792582, LOC107792592, LOC107792603, LOC107792620, LOC107792628, LOC107792648, LOC107792650, LOC107792660, LOC107792690, LOC107792725, LOC107792731, LOC107792754, LOC107792755, LOC107792758, LOC107792765, LOC107792787, LOC107792801, LOC107792814, LOC107792817, LOC107792824,
LOC107792829, LOC107792833, LOC107792840, LOC107792846, LOC107792861, LOC107792890, LOC107792896, LOC107792897, LOC107792938, LOC107792968, LOC107792969, LOC107792976, LOC107792979, LOC107792980, LOC107792989, LOC107792996, LOC107793002, LOC107793016, LOC107793062, LOC107793064, LOC107793081, LOC107793090, LOC107793097, LOC107793107, LOC107793108,
LOC107793127, LOC107793146, LOC107793152, LOC107793162, LOC107793175, LOC107793191, LOC107793195, LOC107793198, LOC107793210, LOC107793234, LOC107793241, LOC107793250, LOC107793260, LOC107793266, LOC107793273, LOC107793306, LOC107793311, LOC107793313, LOC107793345, LOC107793351, LOC107793366, LOC107793383, LOC107793385, LOC107793390, LOC107793396,
LOC107793403, LOC107793411, LOC107793413, LOC107793417, LOC107793442, LOC107793474, LOC107793513, LOC107793531, LOC107793564, LOC107793566, LOC107793572, LOC107793575, LOC107793578, LOC107793590, LOC107793610, LOC107793643, LOC107793645, LOC107793682, LOC107793733, LOC107793736, LOC107793750, LOC107793794, LOC107793805, LOC107793810, LOC107793813,
LOC107793818, LOC107793830, LOC107793836, LOC107793867, LOC107793868, LOC107793883, LOC107793891, LOC107793934, LOC107793937, LOC107793959, LOC107793961, LOC107794021, LOC107794028, LOC107794042, LOC107794065, LOC107794066, LOC107794075, LOC107794101, LOC107794140, LOC107794155, LOC107794200, LOC107794220, LOC107794267, LOC107794268, LOC107794298,
LOC107794300, LOC107794307, LOC107794311, LOC107794316, LOC107794327, LOC107794332, LOC107794342, LOC107794356, LOC107794371, LOC107794391, LOC107794397, LOC107794399, LOC107794413, LOC107794429, LOC107794439, LOC107794447, LOC107794455, LOC107794479, LOC107794483, LOC107794484, LOC107794514, LOC107794528, LOC107794536, LOC107794539, LOC107794564,
LOC107794568, LOC107794574, LOC107794585, LOC107794587, LOC107794596, LOC107794611, LOC107794618, LOC107794622, LOC107794634, LOC107794636, LOC107794638, LOC107794642, LOC107794644, LOC107794665, LOC107794673, LOC107794685, LOC107794695, LOC107794735, LOC107794744, LOC107794769, LOC107794775, LOC107794782, LOC107794792, LOC107794798, LOC107794824,
LOC107794829, LOC107794842, LOC107794858, LOC107794870, LOC107794871, LOC107794895, LOC107794917, LOC107794935, LOC107794942, LOC107794948, LOC107794959, LOC107794965, LOC107794977, LOC107794985, LOC107794990, LOC107794991, LOC107794997, LOC107795020, LOC107795026, LOC107795034, LOC107795057, LOC107795065, LOC107795081, LOC107795109, LOC107795124,
LOC107795147, LOC107795160, LOC107795179, LOC107795191, LOC107795194, LOC107795202, LOC107795208, LOC107795245, LOC107795246, LOC107795254, LOC107795259, LOC107795273, LOC107795284, LOC107795288, LOC107795305, LOC107795319, LOC107795321, LOC107795347, LOC107795348, LOC107795356, LOC107795364, LOC107795385, LOC107795411, LOC107795450, LOC107795455,
LOC107795458, LOC107795460, LOC107795511, LOC107795513, LOC107795515, LOC107795521, LOC107795549, LOC107795556, LOC107795560, LOC107795579, LOC107795595, LOC107795606, LOC107795621, LOC107795647, LOC107795664, LOC107795673, LOC107795676, LOC107795685, LOC107795690, LOC107795701, LOC107795708, LOC107795748, LOC107795749, LOC107795752, LOC107795779,
LOC107795794, LOC107795810, LOC107795827, LOC107795829, LOC107795839, LOC107795846, LOC107795855, LOC107795857, LOC107795873, LOC107795889, LOC107795903, LOC107795906, LOC107795907, LOC107795926, LOC107795929, LOC107795950, LOC107795976, LOC107795981, LOC107795991, LOC107795997, LOC107796015, LOC107796051, LOC107796061, LOC107796070, LOC107796095,
LOC107796100, LOC107796104, LOC107796110, LOC107796137, LOC107796177, LOC107796179, LOC107796183, LOC107796193, LOC107796214, LOC107796237, LOC107796246, LOC107796252, LOC107796256, LOC107796267, LOC107796282, LOC107796298, LOC107796304, LOC107796314, LOC107796366, LOC107796374, LOC107796381, LOC107796398, LOC107796408, LOC107796430, LOC107796436,
LOC107796474, LOC107796517, LOC107796520, LOC107796550, LOC107796557, LOC107796573, LOC107796581, LOC107796592, LOC107796597, LOC107796604, LOC107796605, LOC107796618, LOC107796621, LOC107796653, LOC107796657, LOC107796683, LOC107796694, LOC107796708, LOC107796714, LOC107796731, LOC107796734, LOC107796737, LOC107796742, LOC107796749, LOC107796751,
LOC107796761, LOC107796790, LOC107796816, LOC107796829, LOC107796859, LOC107796875, LOC107796885, LOC107796919, LOC107796933, LOC107796934, LOC107796946, LOC107796953, LOC107796970, LOC107796990, LOC107797005, LOC107797028, LOC107797029, LOC107797047, LOC107797088, LOC107797108, LOC107797117, LOC107797141, LOC107797190, LOC107797257, LOC107797259,
LOC107797268, LOC107797272, LOC107797274, LOC107797290, LOC107797314, LOC107797318, LOC107797348, LOC107797351, LOC107797399, LOC107797434, LOC107797461, LOC107797466, LOC107797488, LOC107797489, LOC107797499, LOC107797543, LOC107797564, LOC107797578, LOC107797585, LOC107797593, LOC107797606, LOC107797611, LOC107797664, LOC107797676, LOC107797680,
LOC107797692, LOC107797695, LOC107797708, LOC107797714, LOC107797716, LOC107797753, LOC107797761, LOC107797795, LOC107797826, LOC107797834, LOC107797848, LOC107797866, LOC107797868, LOC107797915, LOC107797942, LOC107797946, LOC107797971, LOC107798002, LOC107798008, LOC107798027, LOC107798045, LOC107798113, LOC107798117, LOC107798118, LOC107798159,
LOC107798162, LOC107798173, LOC107798183, LOC107798194, LOC107798195, LOC107798239, LOC107798264, LOC107798294, LOC107798311, LOC107798326, LOC107798329, LOC107798330, LOC107798351, LOC107798357, LOC107798376, LOC107798386, LOC107798399, LOC107798404, LOC107798420, LOC107798455, LOC107798463, LOC107798468, LOC107798470, LOC107798480, LOC107798482,
LOC107798500, LOC107798503, LOC107798515, LOC107798517, LOC107798519, LOC107798537, LOC107798550, LOC107798588, LOC107798611, LOC107798623, LOC107798643, LOC107798723, LOC107798725, LOC107798731, LOC107798775, LOC107798778, LOC107798790, LOC107798808, LOC107798837, LOC107798838, LOC107798856, LOC107798870, LOC107798871, LOC107798884, LOC107798893,
LOC107798904, LOC107798910, LOC107798918, LOC107798948, LOC107798972, LOC107798974, LOC107798975, LOC107798987, LOC107798988, LOC107799003, LOC107799005, LOC107799006, LOC107799047, LOC107799056, LOC107799071, LOC107799083, LOC107799095, LOC107799102, LOC107799117, LOC107799127, LOC107799146, LOC107799170, LOC107799213, LOC107799227, LOC107799228,
LOC107799238, LOC107799292, LOC107799339, LOC107799350, LOC107799351, LOC107799354, LOC107799356, LOC107799375, LOC107799392, LOC107799397, LOC107799401, LOC107799411, LOC107799412, LOC107799417, LOC107799423, LOC107799451, LOC107799459, LOC107799469, LOC107799479, LOC107799520, LOC107799545, LOC107799547, LOC107799554, LOC107799561, LOC107799569,
LOC107799581, LOC107799593, LOC107799598, LOC107799611, LOC107799619, LOC107799658, LOC107799673, LOC107799693, LOC107799705, LOC107799736, LOC107799742, LOC107799764, LOC107799773, LOC107799784, LOC107799785, LOC107799825, LOC107799844, LOC107799869, LOC107799904, LOC107799908, LOC107799916, LOC107799923, LOC107799924, LOC107799933, LOC107799949,
LOC107799974, LOC107799977, LOC107799987, LOC107799989, LOC107799995, LOC107800002, LOC107800013, LOC107800016, LOC107800040, LOC107800070, LOC107800073, LOC107800075, LOC107800076, LOC107800100, LOC107800116, LOC107800121, LOC107800140, LOC107800153, LOC107800191, LOC107800203, LOC107800208, LOC107800224, LOC107800234, LOC107800239, LOC107800242,
LOC107800246, LOC107800264, LOC107800267, LOC107800277, LOC107800293, LOC107800303, LOC107800327, LOC107800355, LOC107800361, LOC107800372, LOC107800386, LOC107800389, LOC107800413, LOC107800443, LOC107800447, LOC107800452, LOC107800459, LOC107800482, LOC107800487, LOC107800536, LOC107800554, LOC107800576, LOC107800614, LOC107800619, LOC107800623,
LOC107800633, LOC107800638, LOC107800674, LOC107800684, LOC107800691, LOC107800709, LOC107800713, LOC107800719, LOC107800720, LOC107800738, LOC107800741, LOC107800745, LOC107800750, LOC107800844, LOC107800869, LOC107800870, LOC107800872, LOC107800879, LOC107800883, LOC107800898, LOC107800909, LOC107800916, LOC107800926, LOC107800930, LOC107800961,
LOC107800985, LOC107800988, LOC107800990, LOC107801006, LOC107801056, LOC107801057, LOC107801064, LOC107801082, LOC107801098, LOC107801109, LOC107801122, LOC107801125, LOC107801146, LOC107801151, LOC107801163, LOC107801168, LOC107801191, LOC107801199, LOC107801218, LOC107801235, LOC107801243, LOC107801259, LOC107801291, LOC107801293, LOC107801344,
LOC107801353, LOC107801356, LOC107801381, LOC107801390, LOC107801395, LOC107801415, LOC107801436, LOC107801438, LOC107801442, LOC107801446, LOC107801471, LOC107801529, LOC107801537, LOC107801538, LOC107801556, LOC107801565, LOC107801587, LOC107801588, LOC107801596, LOC107801604, LOC107801615, LOC107801619, LOC107801634, LOC107801650, LOC107801696,
LOC107801714, LOC107801715, LOC107801735, LOC107801740, LOC107801752, LOC107801757, LOC107801759, LOC107801775, LOC107801780, LOC107801790, LOC107801810, LOC107801825, LOC107801837, LOC107801843, LOC107801879, LOC107801900, LOC107801914, LOC107801915, LOC107801916, LOC107801938, LOC107801940, LOC107801943, LOC107801947, LOC107801965, LOC107801992,
LOC107801998, LOC107802024, LOC107802026, LOC107802036, LOC107802059, LOC107802077, LOC107802082, LOC107802091, LOC107802129, LOC107802134, LOC107802150, LOC107802153, LOC107802157, LOC107802158, LOC107802166, LOC107802198, LOC107802214, LOC107802224, LOC107802225, LOC107802238, LOC107802250, LOC107802272, LOC107802322, LOC107802325, LOC107802346,
LOC107802357, LOC107802362, LOC107802375, LOC107802386, LOC107802397, LOC107802425, LOC107802426, LOC107802445, LOC107802451, LOC107802462, LOC107802492, LOC107802500, LOC107802514, LOC107802520, LOC107802525, LOC107802550, LOC107802561, LOC107802566, LOC107802580, LOC107802586, LOC107802588, LOC107802607, LOC107802629, LOC107802649, LOC107802650,
LOC107802656, LOC107802665, LOC107802668, LOC107802684, LOC107802695, LOC107802712, LOC107802723, LOC107802759, LOC107802770, LOC107802786, LOC107802803, LOC107802813, LOC107802819, LOC107802854, LOC107802858, LOC107802859, LOC107802875, LOC107802878, LOC107802881, LOC107802892, LOC107802930, LOC107802937, LOC107802988, LOC107803001, LOC107803034,
LOC107803051, LOC107803064, LOC107803127, LOC107803150, LOC107803153, LOC107803160, LOC107803166, LOC107803169, LOC107803236, LOC107803251, LOC107803256, LOC107803269, LOC107803272, LOC107803284, LOC107803291, LOC107803367, LOC107803393, LOC107803403, LOC107803407, LOC107803423, LOC107803426, LOC107803462, LOC107803463, LOC107803464, LOC107803525,
LOC107803531, LOC107803536, LOC107803540, LOC107803544, LOC107803611, LOC107803613, LOC107803667, LOC107803670, LOC107803679, LOC107803681, LOC107803751, LOC107803767, LOC107803812, LOC107803830, LOC107803845, LOC107803868, LOC107803874, LOC107803877, LOC107803907, LOC107803915, LOC107803974, LOC107803994, LOC107804021, LOC107804027, LOC107804031,
LOC107804034, LOC107804037, LOC107804064, LOC107804078, LOC107804084, LOC107804091, LOC107804106, LOC107804109, LOC107804126, LOC107804148, LOC107804157, LOC107804176, LOC107804177, LOC107804186, LOC107804216, LOC107804220, LOC107804229, LOC107804251, LOC107804257, LOC107804259, LOC107804281, LOC107804319, LOC107804332, LOC107804334, LOC107804353,
LOC107804382, LOC107804388, LOC107804389, LOC107804398, LOC107804412, LOC107804428, LOC107804431, LOC107804455, LOC107804513, LOC107804519, LOC107804545, LOC107804546, LOC107804547, LOC107804549, LOC107804563, LOC107804566, LOC107804576, LOC107804602, LOC107804613, LOC107804641, LOC107804651, LOC107804652, LOC107804653, LOC107804654, LOC107804660,
LOC107804664, LOC107804665, LOC107804674, LOC107804699, LOC107804702, LOC107804708, LOC107804711, LOC107804713, LOC107804717, LOC107804744, LOC107804755, LOC107804766, LOC107804774, LOC107804785, LOC107804823, LOC107804824, LOC107804832, LOC107804833, LOC107804845, LOC107804852, LOC107804898, LOC107804943, LOC107804951, LOC107804956, LOC107804960,
LOC107804972, LOC107804975, LOC107804979, LOC107804988, LOC107805005, LOC107805027, LOC107805035, LOC107805046, LOC107805047, LOC107805048, LOC107805059, LOC107805061, LOC107805072, LOC107805103, LOC107805110, LOC107805121, LOC107805124, LOC107805149, LOC107805151, LOC107805158, LOC107805170, LOC107805182, LOC107805188, LOC107805194, LOC107805252,
LOC107805253, LOC107805277, LOC107805287, LOC107805298, LOC107805311, LOC107805340, LOC107805365, LOC107805387, LOC107805400, LOC107805408, LOC107805414, LOC107805430, LOC107805434, LOC107805451, LOC107805471, LOC107805487, LOC107805488, LOC107805496, LOC107805508, LOC107805519, LOC107805530, LOC107805577, LOC107805584, LOC107805594, LOC107805595,
LOC107805602, LOC107805621, LOC107805635, LOC107805636, LOC107805649, LOC107805668, LOC107805678, LOC107805689, LOC107805714, LOC107805725, LOC107805732, LOC107805740, LOC107805744, LOC107805749, LOC107805753, LOC107805755, LOC107805765, LOC107805768, LOC107805769, LOC107805796, LOC107805798, LOC107805805, LOC107805820, LOC107805848, LOC107805849,
LOC107805854, LOC107805865, LOC107805888, LOC107805907, LOC107805912, LOC107805938, LOC107805950, LOC107805966, LOC107805988, LOC107805993, LOC107806005, LOC107806024, LOC107806026, LOC107806037, LOC107806054, LOC107806072, LOC107806073, LOC107806092, LOC107806099, LOC107806100, LOC107806113, LOC107806132, LOC107806142, LOC107806153, LOC107806174,
LOC107806185, LOC107806189, LOC107806215, LOC107806219, LOC107806222, LOC107806225, LOC107806258, LOC107806261, LOC107806263, LOC107806289, LOC107806296, LOC107806297, LOC107806344, LOC107806367, LOC107806371, LOC107806390, LOC107806404, LOC107806406, LOC107806420, LOC107806460, LOC107806478, LOC107806557, LOC107806590, LOC107806591, LOC107806620,
LOC107806623, LOC107806628, LOC107806646, LOC107806647, LOC107806656, LOC107806657, LOC107806663, LOC107806668, LOC107806674, LOC107806679, LOC107806683, LOC107806684, LOC107806689, LOC107806698, LOC107806731, LOC107806734, LOC107806743, LOC107806758, LOC107806768, LOC107806781, LOC107806787, LOC107806808, LOC107806828, LOC107806833, LOC107806844,
LOC107806850, LOC107806864, LOC107806871, LOC107806886, LOC107806901, LOC107806908, LOC107806917, LOC107806919, LOC107806955, LOC107806961, LOC107806965, LOC107806991, LOC107806997, LOC107807024, LOC107807038, LOC107807048, LOC107807052, LOC107807058, LOC107807071, LOC107807140, LOC107807144, LOC107807170, LOC107807175, LOC107807211, LOC107807223,
LOC107807238, LOC107807242, LOC107807249, LOC107807264, LOC107807270, LOC107807295, LOC107807304, LOC107807315, LOC107807317, LOC107807336, LOC107807350, LOC107807352, LOC107807360, LOC107807373, LOC107807378, LOC107807381, LOC107807438, LOC107807465, LOC107807467, LOC107807493, LOC107807500, LOC107807560, LOC107807576, LOC107807588, LOC107807594,
LOC107807603, LOC107807616, LOC107807635, LOC107807639, LOC107807646, LOC107807674, LOC107807713, LOC107807731, LOC107807758, LOC107807759, LOC107807807, LOC107807811, LOC107807815, LOC107807821, LOC107807830, LOC107807847, LOC107807849, LOC107807859, LOC107807868, LOC107807871, LOC107807876, LOC107807877, LOC107807893, LOC107807895, LOC107807903,
LOC107807908, LOC107807911, LOC107807915, LOC107807944, LOC107807971, LOC107807975, LOC107807981, LOC107807987, LOC107808005, LOC107808010, LOC107808011, LOC107808040, LOC107808120, LOC107808158, LOC107808175, LOC107808177, LOC107808178, LOC107808182, LOC107808206, LOC107808231, LOC107808234, LOC107808240, LOC107808260, LOC107808264, LOC107808272,
LOC107808273, LOC107808274, LOC107808287, LOC107808289, LOC107808302, LOC107808332, LOC107808350, LOC107808371, LOC107808380, LOC107808393, LOC107808398, LOC107808410, LOC107808414, LOC107808418, LOC107808438, LOC107808457, LOC107808464, LOC107808475, LOC107808498, LOC107808502, LOC107808511, LOC107808513, LOC107808539, LOC107808543, LOC107808550,
LOC107808558, LOC107808587, LOC107808603, LOC107808618, LOC107808675, LOC107808682, LOC107808702, LOC107808732, LOC107808743, LOC107808783, LOC107808787, LOC107808789, LOC107808791, LOC107808799, LOC107808800, LOC107808825, LOC107808832, LOC107808841, LOC107808844, LOC107808869, LOC107808879, LOC107808882, LOC107808902, LOC107808910, LOC107809023,
LOC107809026, LOC107809029, LOC107809044, LOC107809048, LOC107809070, LOC107809086, LOC107809091, LOC107809097, LOC107809098, LOC107809111, LOC107809121, LOC107809132, LOC107809134, LOC107809139, LOC107809148, LOC107809166, LOC107809179, LOC107809181, LOC107809197, LOC107809261, LOC107809265, LOC107809274, LOC107809285, LOC107809290, LOC107809294,
LOC107809295, LOC107809321, LOC107809325, LOC107809337, LOC107809391, LOC107809403, LOC107809404, LOC107809481, LOC107809483, LOC107809495, LOC107809503, LOC107809515, LOC107809517, LOC107809523, LOC107809542, LOC107809549, LOC107809599, LOC107809624, LOC107809629, LOC107809631, LOC107809684, LOC107809726, LOC107809741, LOC107809749, LOC107809750
